Organism: Homo sapiens

Components:
- H2BC3 (Histone H2B type 1-B, UniProt P33778)
- SLC27A4 (Long-chain fatty acid transport protein 4, UniProt Q6P1M0)
- SEC22A (Vesicle-trafficking protein SEC22a, UniProt Q96IW7)

hu.MAP: huMAP3_13372.1
Evidence: machine learning method evidence used in automatic assertion (ECO:0008004)

Complex: Predicted complex H2BC3-SEC22A-SLC27A4
Complex Portal accession: CPX-18724